Organism: Eucalyptus grandis
Source: MapMan bin assignment (PLAZA 5.0)

Adenylate kinase (8):
- Eucgr.C00416
- Eucgr.L02910
- LOC104417044 (adenylate kinase 4)
- LOC104426173 (adenylate kinase 4)
- LOC104426525 (adenylate kinase 1, chloroplastic)
- LOC104431233 (probable adenylate kinase 7, mitochondrial)
- LOC104449831 (adenylate kinase, chloroplastic)
- LOC104454175 (probable adenylate kinase 6, chloroplastic)

Guanylate kinase (2):
LOC104445222, Eucgr.B01158

MapMan bin: Nucleotide metabolism > purines > phosphotransfers
Identifier: 6.1.4
Parent bin: Nucleotide metabolism > purines
Child terms with annotated genes: Nucleotide metabolism > purines > phosphotransfers > adenylate kinase (8); Nucleotide metabolism > purines > phosphotransfers > guanylate kinase (2)
